Mycolic acid biosynthesis in Asanoa ferruginea

Class: Lipid metabolism. Proteins placed by automatic annotation (unreviewed entries).

Member: enoyl-[acyl-carrier-protein] reductase (NADH) (EC 1.3.1.9). Genes: DFJ67_7951 (A0A3D9ZXK3)
  a 2,3-saturated acyl-[ACP] + NAD(+) = a (2E)-enoyl-[ACP] + NADH + H(+) [RHEA:10240]
